A KEGG organism pathway
Organism: Psittacula echo (Mauritius parakeet) (Eukaryotes > Animals > Birds > Psittaciformes)
Derived from the reference map by orthology, which does not show that the pathway is active here.
Only part of this genome's gene assignments is listed here.

Reaction sequence 1 (genes listed for only part of it)
1. GMP => Guanosine. GMP + H2O <=> Guanosine + Orthophosphate (R01227, EC 3.1.3.5). Catalysed by 5'-nucleotidase: LOC308220520 (308220520), NT5M (308220859), LOC308221621 (308221621), NT5C2 (308223029), NT5C (308227172), NT5C1A (308228880), LOC308229944 (308229944).
2. Guanosine <=> Guanine. Reaction R02147.
3. Guanine => Xanthine. Reaction R01676.
4. Xanthine => Urate. Xanthine + NAD+ + H2O <=> Urate + NADH + H+ (R02103, EC 1.17.1.4). Catalysed by xanthine dehydrogenase/oxidase: XDH (308220519). Alternatively: Xanthine + H2O + Oxygen <=> Urate + Hydrogen peroxide (R02107, EC 1.17.3.2). Catalysed by xanthine dehydrogenase/oxidase: XDH.

Further reactions
  5-Phosphoribosylamine => 5'-Phosphoribosylglycinamide. ATP + 5-Phosphoribosylamine + Glycine <=> ADP + Orthophosphate + 5'-Phosphoribosylglycinamide (R04144, EC 6.3.4.13). Catalysed by phosphoribosylamine--glycine ligase / phosphoribosylglycinamide formyltransferase / phosphoribosylformylglycinamidine cyclo-ligase: LOC308218617 (308218617), GART (308219067).
  5'-Phosphoribosylglycinamide => 5'-Phosphoribosyl-N-formylglycinamide. 10-Formyltetrahydrofolate + 5'-Phosphoribosylglycinamide <=> Tetrahydrofolate + 5'-Phosphoribosyl-N-formylglycinamide (R04325, EC 2.1.2.2). Catalysed by phosphoribosylamine--glycine ligase / phosphoribosylglycinamide formyltransferase / phosphoribosylformylglycinamidine cyclo-ligase: LOC308218617, GART.
  2-(Formamido)-N1-(5'-phosphoribosyl)acetamidine => Aminoimidazole ribotide. ATP + 2-(Formamido)-N1-(5'-phosphoribosyl)acetamidine <=> ADP + Orthophosphate + Aminoimidazole ribotide (R04208, EC 6.3.3.1). Catalysed by phosphoribosylamine--glycine ligase / phosphoribosylglycinamide formyltransferase / phosphoribosylformylglycinamidine cyclo-ligase: LOC308218617, GART.
  IMP => Inosine. IMP + H2O <=> Inosine + Orthophosphate (R01126, EC 3.1.3.5). Catalysed by 5'-nucleotidase: LOC308220520, NT5M, LOC308221621, NT5C2, NT5C, NT5C1A, LOC308229944.
  AMP => Adenosine. AMP + H2O <=> Adenosine + Orthophosphate (R00183, EC 3.1.3.5). Catalysed by 5'-nucleotidase: LOC308220520, NT5M, LOC308221621, NT5C2, NT5C, NT5C1A, LOC308229944.
  Hypoxanthine => Xanthine. Hypoxanthine + NAD+ + H2O <=> Xanthine + NADH + H+ (R01768, EC 1.17.1.4). Catalysed by xanthine dehydrogenase/oxidase: XDH.
  Hypoxanthine => Xanthine. Hypoxanthine + Oxygen + H2O <=> Xanthine + Hydrogen peroxide (R01769, EC 1.17.3.2). Catalysed by xanthine dehydrogenase/oxidase: XDH.
  IMP => N6-(1,2-Dicarboxyethyl)-AMP. GTP + IMP + L-Aspartate <=> GDP + Orthophosphate + N6-(1,2-Dicarboxyethyl)-AMP (R01135, EC 6.3.4.4). Catalysed by adenylosuccinate synthase: ADSS2 (308220031), ADSS1 (308221504).
  Xanthosine 5'-phosphate => GMP. ATP + Xanthosine 5'-phosphate + Ammonia <=> AMP + Diphosphate + GMP (R01230, EC 6.3.5.2). Catalysed by GMP synthase (glutamine-hydrolysing): GMPS (308224447).
  Xanthosine 5'-phosphate => GMP. ATP + Xanthosine 5'-phosphate + L-Glutamine + H2O <=> AMP + Diphosphate + GMP + L-Glutamate (R01231, EC 6.3.5.2). Catalysed by GMP synthase (glutamine-hydrolysing): GMPS.
  Hypoxanthine => IMP. IMP + Diphosphate <=> Hypoxanthine + 5-Phospho-alpha-D-ribose 1-diphosphate (R01132, EC 2.4.2.8). Catalysed by hypoxanthine phosphoribosyltransferase: HPRT1 (308224814).
  dAMP <=> Deoxyadenosine. dAMP + H2O <=> Deoxyadenosine + Orthophosphate (R02088, EC 3.1.3.5). Catalysed by 5'-nucleotidase: LOC308220520, NT5M, LOC308221621, NT5C2, NT5C, NT5C1A, LOC308229944.
  Adenine => 8-Hydroxyadenine. Adenine + NAD+ + H2O <=> 8-Hydroxyadenine + NADH + H+ (R12987, EC 1.17.1.4). Catalysed by xanthine dehydrogenase/oxidase: XDH.
  8-Hydroxyadenine => 2,8-Dihydroxyadenine. 8-Hydroxyadenine + NAD+ + H2O <=> 2,8-Dihydroxyadenine + NADH + H+ (R12988, EC 1.17.1.4). Catalysed by xanthine dehydrogenase/oxidase: XDH.
  8-Hydroxyadenine => 2,8-Dihydroxyadenine. 8-Hydroxyadenine + H2O + Oxygen <=> 2,8-Dihydroxyadenine + Hydrogen peroxide (R12990, EC 1.17.3.2). Catalysed by xanthine dehydrogenase/oxidase: XDH.
  Adenine => 8-Hydroxyadenine. Adenine + H2O + Oxygen <=> 8-Hydroxyadenine + Hydrogen peroxide (R12989, EC 1.17.3.2). Catalysed by xanthine dehydrogenase/oxidase: XDH.
  Adenosine <=> AMP. ATP + Adenosine <=> ADP + AMP (R00185, EC 2.7.1.20). Catalysed by adenosine kinase: ADK (308222671).
  Xanthine => Xanthosine 5'-phosphate. Xanthosine 5'-phosphate + Diphosphate <=> Xanthine + 5-Phospho-alpha-D-ribose 1-diphosphate (R02142, EC 2.4.2.8). Catalysed by hypoxanthine phosphoribosyltransferase: HPRT1.
  Xanthosine 5'-phosphate => Xanthosine. Xanthosine 5'-phosphate + H2O <=> Xanthosine + Orthophosphate (R02719, EC 3.1.3.5). Catalysed by 5'-nucleotidase: LOC308220520, NT5M, LOC308221621, NT5C2, NT5C, NT5C1A, LOC308229944.
  ATP => AMP. ATP + H2O <=> AMP + Diphosphate (R00087, EC 3.6.1.9). Catalysed by ectonucleotide pyrophosphatase/phosphodiesterase family member 1/3: ENPP3 (308220305), ENPP1 (308220307).
  3',5'-Cyclic AMP => AMP. 3',5'-Cyclic AMP + H2O <=> AMP (R00191, EC 3.1.4.17, 3.1.4.53). Catalysed by cAMP-specific phosphodiesterase 4: PDE4B (308223992), PDE4C (308229665), PDE4D (308231445); calcium/calmodulin-dependent 3',5'-cyclic nucleotide phosphodiesterase: PDE1C (308218102), PDE1A (308222833), PDE1B (308232669).
  GMP => IMP. IMP + Ammonia + NADP+ <=> GMP + NADPH + H+ (R01134, EC 1.7.1.7). Catalysed by GMP reductase: GMPR (308217597).
  Guanine => GMP. GMP + Diphosphate <=> Guanine + 5-Phospho-alpha-D-ribose 1-diphosphate (R01229, EC 2.4.2.8). Catalysed by hypoxanthine phosphoribosyltransferase: HPRT1.
  dGMP <=> Deoxyguanosine. dGMP + H2O <=> Deoxyguanosine + Orthophosphate (R01968, EC 3.1.3.5). Catalysed by 5'-nucleotidase: LOC308220520, NT5M, LOC308221621, NT5C2, NT5C, NT5C1A, LOC308229944.
  GTP => GMP. GTP + H2O <=> GMP + Diphosphate (R00426, EC 3.6.1.9). Catalysed by ectonucleotide pyrophosphatase/phosphodiesterase family member 1/3: ENPP3, ENPP1.
  GTP => 3',5'-Cyclic GMP. GTP <=> 3',5'-Cyclic GMP + Diphosphate (R00434, EC 4.6.1.2). Catalysed by heat-stable enterotoxin receptor: GUCY2C (308230175).
  3',5'-Cyclic GMP => GMP. 3',5'-Cyclic GMP + H2O <=> GMP (R01234, EC 3.1.4.17, 3.1.4.35). Catalysed by calcium/calmodulin-dependent 3',5'-cyclic nucleotide phosphodiesterase: PDE1C, PDE1A, PDE1B; rod cGMP-specific 3',5'-cyclic phosphodiesterase subunit beta: PDE6B (308231820); cone cGMP-specific 3',5'-cyclic phosphodiesterase subunit alpha': PDE6C (308222811); retinal rod rhodopsin-sensitive cGMP 3',5'-cyclic phosphodiesterase subunit delta: PDE6D (308223753); retinal cone rhodopsin-sensitive cGMP 3',5'-cyclic phosphodiesterase subunit gamma: PDE6H (308224029); cGMP-specific 3',5'-cyclic phosphodiesterase: PDE5A (308230540).
  P1,P3-Bis(5'-adenosyl) triphosphate => ADP. P1,P3-Bis(5'-adenosyl) triphosphate + H2O <=> ADP + AMP (R00187, EC 3.6.1.29). Catalysed by bis(5'-adenosyl)-triphosphatase: FHIT (308225152).
  ADP-ribose => D-Ribose 5-phosphate. ADP-ribose + H2O <=> AMP + D-Ribose 5-phosphate (R01054, EC 3.6.1.13). Catalysed by ADP-ribose diphosphatase / 8-oxo-dGDP phosphatase / ADP-D-ribose pyrophosphorylase: NUDT5 (308227749).
  alpha-D-Ribose 1-phosphate <=> D-Ribose 5-phosphate (R01057, EC 5.4.2.2). Catalysed by phosphoglucomutase: PGM1 (308223622).

The pathway described above: Purine metabolism - Psittacula echo (Mauritius parakeet)
KEGG pathway pech00230
Class: Metabolism > Nucleotide metabolism

Modules complete in this genome
  Adenine ribonucleotide biosynthesis, IMP => ADP,ATP (M00049)
